# Actinomyces israelii NCTC12972

Carbohydrate-active enzymes of this genome, by CAZy family (locus or protein name [GenBank protein]).
Taxonomy ID: 1659
Lineage: cellular organisms; Bacteria; Bacillati; Actinomycetota; Actinomycetes; Actinomycetales; Actinomycetaceae; Actinomyces
Glycoside Hydrolases (GH) in 33 proteins; GlycosylTransferases (GT) in 30 proteins; Carbohydrate Esterases (CE) in 2 proteins; Carbohydrate-Binding Modules (CBM) in 12 proteins

GH2
  NCTC12972_01123 (EbgA) [VEG54408.1]
GH3
  NCTC12972_01629 (NagZ) [VEG55448.1]
  NCTC12972_02077 (BglB) [VEG56351.1]
GH5
  NCTC12972_01840 [VEG55871.1]
GH13
  NCTC12972_01298 (Glge1) [VEG54789.1]
  NCTC12972_01826 (AmY) [VEG55849.1]
  NCTC12972_01981 (AmS) [VEG56156.1]
GH13+CBM48+GH13
  NCTC12972_01825 (Pula_2) [VEG55847.1]
GH15
  NCTC12972_01749 [VEG55704.1]
GH16
  NCTC12972_00798 (BglA) [VEG53774.1]
  NCTC12972_01876 [VEG55954.1]
GH20
  NCTC12972_01088 (StrH) [VEG54341.1]
  NCTC12972_01836 (fragment) [VEG55863.1]
GH20+CBM32
  NCTC12972_00595 (ChB) [VEG53395.1]
  lacto-N-biosidase (AcisGH20; NCTC12972_01135) [VEG54434.1]
GH23
  NCTC12972_01586 (NlpD) [VEG55361.1]
GH25
  NCTC12972_00478 (LyC) [VEG53170.1]
GH32
  NCTC12972_00848 (ScrB) [VEG53876.1]
GH33
  NCTC12972_01330 (Neda_3) [VEG54849.1]
GH33+CBM32
  NCTC12972_01687 (Neda_4) [VEG55574.1]
GH35
  NCTC12972_01685 (BgA) [VEG55570.1]
GH36
  NCTC12972_01877 (RafA) [VEG55956.1]
GH38
  NCTC12972_01841 [VEG55873.1]
GH77
  NCTC12972_01235 (MalQ) [VEG54664.1]
GH85
  NCTC12972_01835 [VEG55861.1]
GH95+CBM32
  NCTC12972_01030 (Neda_1) [VEG54230.1]
GH101+CBM51
  NCTC12972_00812 [VEG53803.1]
GH112
  NCTC12972_01085 [VEG54335.1]
GT2
  NCTC12972_00209 [VEG52659.1]
  NCTC12972_00840 (ArnC) [VEG53860.1]
  NCTC12972_00196 (Wbbl_2) [VEG52619.1]
  NCTC12972_01860 [VEG55922.1]
  NCTC12972_00195 (SpsA) [VEG52617.1]
  NCTC12972_01806 [VEG55810.1]
  NCTC12972_00186 (YfdH) [VEG52600.1]
  NCTC12972_00207 [VEG52655.1]
  NCTC12972_00180 (Wbbl_1) [VEG52588.1]
  NCTC12972_00424 (KfoC) [VEG53084.1]
  NCTC12972_00425 [VEG53086.1]
  NCTC12972_00025 [VEG52292.1]
GT4
  NCTC12972_00021 (Glga_1) [VEG52284.1]
  NCTC12972_01655 (TreT) [VEG55509.1]
  NCTC12972_00022 [VEG52286.1]
  NCTC12972_00197 (MfpsA) [VEG52622.1]
  NCTC12972_01134 (MgtA) [VEG54432.1]
  NCTC12972_00676 [VEG53561.1]
  NCTC12972_00198 (MshA) [VEG52624.1]
  NCTC12972_00995 (Glga_2) [VEG54159.1]
  NCTC12972_00755 (PimA) [VEG53685.1]
GT28
  NCTC12972_00611 (MurG) [VEG53429.1]
GT35
  NCTC12972_01317 (MalP) [VEG54827.1]
GT39
  NCTC12972_02205 [VEG56596.1]
GT51
  NCTC12972_01957 (MrcB) [VEG56107.1]
  NCTC12972_02085 (PonA) [VEG56365.1]
GT87
  NCTC12972_01705 [VEG55617.1]
GT119
  NCTC12972_00610 (Ftsw_1) [VEG53427.1]
  NCTC12972_01939 (Ftsw_2) (fragment) [VEG56073.1]
GTnc
  NCTC12972_00214 [VEG52666.1]
CE4
  NCTC12972_00926 [VEG54018.1]
CE9
  NCTC12972_00326 (NagA) [VEG52889.1]
CBM32+GH20+CBM32
  NCTC12972_01684 [VEG55568.1]
CBM48+GH13
  NCTC12972_01649 (IaM) [VEG55497.1]
  NCTC12972_01824 (Pula_1) [VEG55845.1]
  NCTC12972_01296 (GlgX) [VEG54785.1]
  NCTC12972_01300 (GlgB) [VEG54793.1]
CBM50
  NCTC12972_00233 [VEG52704.1]